L-lysine biosynthesis via DAP pathway in Bizionia myxarmorum

Class: Amino-acid biosynthesis. Proteins placed by automatic annotation (unreviewed entries).

Sub-pathway: (S)-tetrahydrodipicolinate from L-aspartate
Step 1 of 4: aspartate kinase (EC 2.7.2.4). Genes: ES674_01770 (A0A5D0RCC8)
  L-aspartate + ATP = 4-phospho-L-aspartate + ADP [RHEA:23776]
Step 1 of 4: aspartate kinase (EC 2.7.2.4); homoserine dehydrogenase (EC 1.1.1.3). Genes: thrA (ES674_00345, A0A5D0RBV4)
  L-aspartate + ATP = 4-phospho-L-aspartate + ADP [RHEA:23776]
  L-homoserine + NADP(+) = L-aspartate 4-semialdehyde + NADPH + H(+) [RHEA:15761]
  L-homoserine + NAD(+) = L-aspartate 4-semialdehyde + NADH + H(+) [RHEA:15757]
Step 2 of 4: aspartate-semialdehyde dehydrogenase (EC 1.2.1.11). Genes: asd (ES674_02500, A0A5D0RCR3)
  L-aspartate 4-semialdehyde + phosphate + NADP(+) = 4-phospho-L-aspartate + NADPH + H(+) [RHEA:24284]
Step 3 of 4: 4-hydroxy-tetrahydrodipicolinate synthase (EC 4.3.3.7). Genes: dapA (ES674_07900, A0A5D0RDS5)
  L-aspartate 4-semialdehyde + pyruvate = (2S,4S)-4-hydroxy-2,3,4,5-tetrahydrodipicolinate + H2O + H(+) [RHEA:34171]
Step 4 of 4: 4-hydroxy-tetrahydrodipicolinate reductase (EC 1.17.1.8). Genes: dapB (ES674_10235, A0A5D0R6F3)
  (S)-2,3,4,5-tetrahydrodipicolinate + NAD(+) + H2O = (2S,4S)-4-hydroxy-2,3,4,5-tetrahydrodipicolinate + NADH + H(+) [RHEA:35323]
  (S)-2,3,4,5-tetrahydrodipicolinate + NADP(+) + H2O = (2S,4S)-4-hydroxy-2,3,4,5-tetrahydrodipicolinate + NADPH + H(+) [RHEA:35331]

Sub-pathway: DL-2,6-diaminopimelate from LL-2,6-diaminopimelate
Step 1 of 1: diaminopimelate epimerase (EC 5.1.1.7). Genes: dapF (ES674_07790, A0A5D0RFB8)
  (2S,6S)-2,6-diaminopimelate = meso-2,6-diaminopimelate [RHEA:15393]
